LPS lipid A biosynthesis in Amnimonas aquatica

Class: Bacterial outer membrane biogenesis. Proteins placed by automatic annotation (unreviewed entries).

Member: glucosamine-1-phosphate N-acetyltransferase (EC 2.3.1.157); UDP-N-acetylglucosamine diphosphorylase (EC 2.7.7.23). Genes: glmU (C5O18_01310, A0A2P6AUW3)
  alpha-D-glucosamine 1-phosphate + acetyl-CoA = N-acetyl-alpha-D-glucosamine 1-phosphate + CoA + H(+) [RHEA:13725]
  N-acetyl-alpha-D-glucosamine 1-phosphate + UTP + H(+) = UDP-N-acetyl-alpha-D-glucosamine + diphosphate [RHEA:13509]
Member: UDP-3-O-(3-hydroxymyristoyl)glucosamine N-acyltransferase (EC 2.3.1.191). Genes: lpxD (C5O18_02600, A0A2P6AU74)
  a UDP-3-O-[(3R)-3-hydroxyacyl]-alpha-D-glucosamine + a (3R)-hydroxyacyl-[ACP] = a UDP-2-N,3-O-bis[(3R)-3-hydroxyacyl]-alpha-D-glucosamine + holo-[ACP] + H(+) [RHEA:53836]
Member: lipid-A-disaccharide synthase (EC 2.4.1.182). Genes: lpxB (C5O18_02615, A0A2P6AU56)
  a lipid X + a UDP-2-N,3-O-bis[(3R)-3-hydroxyacyl]-alpha-D-glucosamine = a lipid A disaccharide + UDP + H(+) [RHEA:67828]
